Organism: Phaseolus vulgaris
Source: PlantRegMap
Method: promoter scan with the factor's binding motif, no further support

Genes with the motif in their promoter (1078):
Phvul.003G037000, Phvul.011G191400, Phvul.003G134700, Phvul.011G174500, Phvul.001G100400, Phvul.009G209600, Phvul.005G184900, Phvul.002G160400, Phvul.005G103600, Phvul.002G038100, Phvul.001G024700, Phvul.011G116400, Phvul.L007500, Phvul.009G017000, Phvul.006G023800, Phvul.008G145700, Phvul.003G107500, Phvul.002G210100, Phvul.009G070700, Phvul.001G145200, Phvul.007G217100, Phvul.007G154900, Phvul.003G029500, Phvul.005G036000, Phvul.001G116600,
Phvul.008G280300, Phvul.002G198100, Phvul.001G172400, Phvul.008G142000, Phvul.008G268700, Phvul.005G173400, Phvul.009G062700, Phvul.005G017000, Phvul.011G046800, Phvul.003G109100, Phvul.008G127800, Phvul.003G242700, Phvul.009G067700, Phvul.006G009600, Phvul.008G199500, Phvul.010G157500, Phvul.011G177400, Phvul.011G034300, Phvul.001G085000, Phvul.011G170800, Phvul.007G146700, Phvul.007G059300, Phvul.001G123500, Phvul.002G116500, Phvul.010G072100,
Phvul.004G008000, Phvul.008G157400, Phvul.003G274400, Phvul.004G087800, Phvul.007G151800, Phvul.011G178800, Phvul.001G149800, Phvul.011G161600, Phvul.010G087200, Phvul.005G175900, Phvul.010G071200, Phvul.009G077700, Phvul.009G131900, Phvul.005G184300, Phvul.002G149800, Phvul.001G076200, Phvul.008G028400, Phvul.006G169700, Phvul.009G079100, Phvul.006G147000, Phvul.001G188500, Phvul.009G039700, Phvul.002G210300, Phvul.006G087700, Phvul.007G101100,
Phvul.007G114400, Phvul.011G056100, Phvul.002G075100, Phvul.004G102200, Phvul.003G043800, Phvul.009G017800, Phvul.008G237700, Phvul.010G102600, Phvul.007G232500, Phvul.004G031900, Phvul.008G033900, Phvul.003G168900, Phvul.005G125800, Phvul.007G193900, Phvul.008G164700, Phvul.001G145500, Phvul.011G169200, Phvul.002G286600, Phvul.009G209400, Phvul.001G167700, Phvul.006G029800, Phvul.008G161600, Phvul.003G106300, Phvul.009G163000, Phvul.006G192100,
Phvul.008G143000, Phvul.002G320700, Phvul.002G044100, Phvul.003G051600, Phvul.001G125200, Phvul.004G028000, Phvul.008G002900, Phvul.005G156400, Phvul.011G171300, Phvul.011G156400, Phvul.006G118200, Phvul.008G009700, Phvul.011G105000, Phvul.004G067700, Phvul.011G135200, Phvul.L001400, Phvul.007G214100, Phvul.002G069900, Phvul.006G137400, Phvul.002G118500, Phvul.004G060500, Phvul.002G128600, Phvul.010G065400, Phvul.008G004000, Phvul.004G135100,
Phvul.006G133700, Phvul.006G012500, Phvul.009G248100, Phvul.003G264000, Phvul.003G263000, Phvul.011G122600, Phvul.008G225700, Phvul.003G134000, Phvul.009G016100, Phvul.006G202400, Phvul.009G075500, Phvul.006G184300, Phvul.001G039300, Phvul.006G168500, Phvul.010G083800, Phvul.009G080300, Phvul.002G018700, Phvul.007G136600, Phvul.007G279800, Phvul.007G261100, Phvul.007G021600, Phvul.009G222100, Phvul.004G127500, Phvul.007G172900, Phvul.002G262400,
Phvul.002G228100, Phvul.009G151800, Phvul.011G115200, Phvul.002G200900, Phvul.003G203700, Phvul.003G059100, Phvul.002G157700, Phvul.004G131300, Phvul.009G154600, Phvul.003G092200, Phvul.008G037700, Phvul.005G116200, Phvul.007G233200, Phvul.003G090400, Phvul.005G085300, Phvul.002G015200, Phvul.010G098100, Phvul.007G030100, Phvul.005G134600, Phvul.006G058700, Phvul.011G031200, Phvul.005G088100, Phvul.008G176200, Phvul.003G073000, Phvul.008G186300,
Phvul.003G051000, Phvul.002G255000, Phvul.001G015900, Phvul.009G226400, Phvul.001G262300, Phvul.001G032300, Phvul.004G051400, Phvul.008G035700, Phvul.004G050400, Phvul.007G281000, Phvul.006G186200, Phvul.011G171400, Phvul.009G028600, Phvul.007G213100, Phvul.002G145400, Phvul.006G192300, Phvul.002G214200, Phvul.005G019400, Phvul.008G257700, Phvul.005G084600, Phvul.010G068800, Phvul.009G187600, Phvul.010G063300, Phvul.005G082700, Phvul.006G213400,
Phvul.010G109400, Phvul.003G147600, Phvul.006G199000, Phvul.010G063100, Phvul.007G203200, Phvul.004G124400, Phvul.010G045100, Phvul.009G076600, Phvul.002G154100, Phvul.008G104200, Phvul.002G123800, Phvul.001G097000, Phvul.010G060000, Phvul.004G125200, Phvul.004G130900, Phvul.004G146500, Phvul.007G272900, Phvul.011G104200, Phvul.008G140900, Phvul.003G152100, Phvul.003G258900, Phvul.008G236900, Phvul.003G198000, Phvul.007G080500, Phvul.008G251300,
Phvul.001G140000, Phvul.009G257900, Phvul.001G001200, Phvul.001G137400, Phvul.001G085100, Phvul.008G075400, Phvul.004G163300, Phvul.007G066500, Phvul.002G067500, Phvul.006G083100, Phvul.004G001200, Phvul.006G104800, Phvul.010G008800, Phvul.007G253800, Phvul.002G162500, Phvul.003G078100, Phvul.001G075800, Phvul.006G163500, Phvul.006G162100, Phvul.001G118200, Phvul.003G204400, Phvul.011G052600, Phvul.008G036500, Phvul.002G144600, Phvul.009G005000,
Phvul.009G210900, Phvul.006G172200, Phvul.007G127500, Phvul.002G254000, Phvul.011G069200, Phvul.004G024700, Phvul.004G069100, Phvul.007G119200, Phvul.007G039200, Phvul.003G256500, Phvul.008G167600, Phvul.001G222900, Phvul.006G007400, Phvul.011G092200, Phvul.009G032300, Phvul.011G002000, Phvul.009G177600, Phvul.001G044200, Phvul.005G155300, Phvul.009G129000, Phvul.003G251600, Phvul.001G085700, Phvul.006G045300, Phvul.007G179700, Phvul.004G063300,
Phvul.009G196700, Phvul.003G135100, Phvul.007G063600, Phvul.007G194900, Phvul.007G001300, Phvul.003G251400, Phvul.001G112200, Phvul.005G099400, Phvul.006G092400, Phvul.005G116300, Phvul.001G241700, Phvul.001G000500, Phvul.004G073900, Phvul.011G121100, Phvul.005G158900, Phvul.005G111700, Phvul.003G145100, Phvul.008G178000, Phvul.L008500, Phvul.009G159300, Phvul.007G052800, Phvul.011G190700, Phvul.007G110200, Phvul.011G075000, Phvul.006G074600,
Phvul.001G140500, Phvul.009G045400, Phvul.002G174800, Phvul.009G216500, Phvul.002G167100, Phvul.007G121800, Phvul.006G029700, Phvul.006G099000, Phvul.006G024500, Phvul.007G122000, Phvul.009G018100, Phvul.010G144800, Phvul.009G008600, Phvul.006G184800, Phvul.002G211600, Phvul.011G015400, Phvul.011G038000, Phvul.011G202400, Phvul.005G001600, Phvul.007G031200, Phvul.003G121900, Phvul.003G000300, Phvul.001G090000, Phvul.008G039000, Phvul.005G120800,
Phvul.011G032600, Phvul.001G113700, Phvul.006G190800, Phvul.009G094700, Phvul.002G133800, Phvul.011G168400, Phvul.002G119400, Phvul.010G016700, Phvul.001G216500, Phvul.003G289400, Phvul.004G001400, Phvul.002G333300, Phvul.002G093600, Phvul.007G008300, Phvul.008G198200, Phvul.005G183700, Phvul.003G115900, Phvul.007G191400, Phvul.002G162700, Phvul.011G170700, Phvul.008G116100, Phvul.001G079900, Phvul.001G038600, Phvul.003G138300, Phvul.011G172400,
Phvul.007G130200, Phvul.010G085400, Phvul.011G117100, Phvul.001G056200, Phvul.003G206900, Phvul.005G156600, Phvul.010G114100, Phvul.007G274200, Phvul.002G062300, Phvul.006G028700, Phvul.009G139400, Phvul.006G218200, Phvul.003G212500, Phvul.010G010000, Phvul.007G115700, Phvul.004G163200, Phvul.007G153800, Phvul.005G092500, Phvul.009G184600, Phvul.005G034300, Phvul.003G127600, Phvul.002G244400, Phvul.001G157600, Phvul.011G131600, Phvul.008G245800,
Phvul.008G209200, Phvul.008G280500, Phvul.001G062400, Phvul.010G061800, Phvul.006G146900, Phvul.007G122800, Phvul.003G104400, Phvul.L004400, Phvul.003G160400, Phvul.011G121500, Phvul.009G242000, Phvul.L006200, Phvul.006G053700, Phvul.003G213800, Phvul.009G212800, Phvul.002G102700, Phvul.009G255900, Phvul.010G055900, Phvul.001G066500, Phvul.011G121400, Phvul.004G060200, Phvul.003G176200, Phvul.002G088200, Phvul.008G111000, Phvul.008G276800,
Phvul.008G225800, Phvul.008G209300, Phvul.001G256700, Phvul.006G164700, Phvul.008G004300, Phvul.008G008600, Phvul.008G093700, Phvul.008G141400, Phvul.002G063800, Phvul.005G151400, Phvul.009G092400, Phvul.004G172600, Phvul.011G127200, Phvul.002G195200, Phvul.010G044000, Phvul.006G194600, Phvul.007G129600, Phvul.001G099700, Phvul.008G156100, Phvul.002G220200, Phvul.002G252600, Phvul.003G257700, Phvul.011G009600, Phvul.009G104600, Phvul.003G195200,
Phvul.006G092000, Phvul.008G038900, Phvul.001G198100, Phvul.011G141300, Phvul.001G135200, Phvul.003G073200, Phvul.001G100900, Phvul.003G207100, Phvul.010G001600, Phvul.002G054800, Phvul.005G137100, Phvul.002G124000, Phvul.006G116700, Phvul.001G156300, Phvul.002G122300, Phvul.007G078200, Phvul.007G123400, Phvul.007G224500, Phvul.002G100100, Phvul.001G166900, Phvul.001G196300, Phvul.003G261100, Phvul.002G075300, Phvul.003G160900, Phvul.006G198300,
Phvul.011G059300, Phvul.003G143400, Phvul.001G058100, Phvul.002G018100, Phvul.005G119500, Phvul.007G181300, Phvul.001G269200, Phvul.011G175100, Phvul.008G090300, Phvul.005G108400, Phvul.010G124600, Phvul.001G266700, Phvul.009G209700, Phvul.005G123700, Phvul.006G001700, Phvul.007G235000, Phvul.007G269900, Phvul.008G109700, Phvul.006G184100, Phvul.001G071100, Phvul.009G030400, Phvul.002G146400, Phvul.002G043100, Phvul.008G154600, Phvul.003G263100,
Phvul.007G176100, Phvul.009G148700, Phvul.005G076100, Phvul.002G167300, Phvul.007G146800, Phvul.001G100600, Phvul.008G163300, Phvul.006G163600, Phvul.009G084900, Phvul.002G248600, Phvul.002G099500, Phvul.002G232500, Phvul.009G082400, Phvul.011G075100, Phvul.001G208800, Phvul.007G143700, Phvul.001G076700, Phvul.002G097200, Phvul.003G211200, Phvul.008G212000, Phvul.008G247000, Phvul.001G207700, Phvul.003G154600, Phvul.004G085800, Phvul.006G139400,
Phvul.006G208200, Phvul.001G264400, Phvul.009G031600, Phvul.003G123000, Phvul.007G167500, Phvul.008G267000, Phvul.001G186500, Phvul.004G056400, Phvul.003G207700, Phvul.009G075800, Phvul.010G062700, Phvul.003G017800, Phvul.001G025400, Phvul.008G189100, Phvul.011G140600, Phvul.011G030500, Phvul.002G159900, Phvul.001G155700, Phvul.011G140700, Phvul.010G076300, Phvul.003G131100, Phvul.010G012500, Phvul.011G090100, Phvul.007G074400, Phvul.001G132600,
Phvul.007G245900, Phvul.003G083800, Phvul.011G129700, Phvul.004G158100, Phvul.003G262500, Phvul.006G157800, Phvul.001G166500, Phvul.001G261300, Phvul.001G121800, Phvul.001G230300, Phvul.011G167800, Phvul.010G132700, Phvul.007G058500, Phvul.004G112500, Phvul.011G191500, Phvul.003G257200, Phvul.005G185100, Phvul.005G140800, Phvul.010G093500, Phvul.008G287300, Phvul.001G007200, Phvul.002G063000, Phvul.002G213100, Phvul.010G084000, Phvul.004G008600,
Phvul.002G086000, Phvul.011G000100, Phvul.004G076600, Phvul.006G172000, Phvul.008G032300, Phvul.009G192900, Phvul.001G116700, Phvul.008G169100, Phvul.009G212900, Phvul.006G115100, Phvul.011G093600, Phvul.008G071800, Phvul.010G066600, Phvul.002G174200, Phvul.002G186500, Phvul.001G254500, Phvul.001G234100, Phvul.008G180800, Phvul.011G077000, Phvul.010G053900, Phvul.007G001800, Phvul.009G013900, Phvul.003G265800, Phvul.007G120500, Phvul.005G131300,
Phvul.002G101200, Phvul.004G095900, Phvul.008G107300, Phvul.005G155900, Phvul.008G183600, Phvul.008G039100, Phvul.006G088500, Phvul.001G155800, Phvul.001G138600, Phvul.008G018600, Phvul.003G198600, Phvul.003G280400, Phvul.009G149000, Phvul.009G067600, Phvul.011G120600, Phvul.010G066300, Phvul.002G304600, Phvul.008G202300, Phvul.011G106200, Phvul.003G034900, Phvul.005G161500, Phvul.009G002400, Phvul.007G079400, Phvul.001G159500, Phvul.008G092400,
Phvul.011G211100, Phvul.008G100200, Phvul.003G134800, Phvul.011G120700, Phvul.005G001900, Phvul.007G145200, Phvul.005G136500, Phvul.010G076600, Phvul.009G217600, Phvul.003G005900, Phvul.005G030800, Phvul.006G060400, Phvul.010G100400, Phvul.008G291500, Phvul.011G210900, Phvul.005G129900, Phvul.001G072200, Phvul.008G001700, Phvul.003G225500, Phvul.008G287000, Phvul.003G040900, Phvul.006G211200, Phvul.007G215600, Phvul.008G147900, Phvul.005G177500,
Phvul.003G135300, Phvul.011G003000, Phvul.011G128900, Phvul.005G064100, Phvul.007G011000, Phvul.010G003300, Phvul.008G146100, Phvul.003G237400, Phvul.010G162500, Phvul.003G190400, Phvul.002G051000, Phvul.002G023800, Phvul.011G121200, Phvul.006G116800, Phvul.007G030800, Phvul.005G052900, Phvul.007G264800, Phvul.007G049100, Phvul.001G008500, Phvul.005G179900, Phvul.008G152600, Phvul.003G250700, Phvul.003G093000, Phvul.003G146800, Phvul.008G227100,
Phvul.011G004600, Phvul.008G019800, Phvul.011G056800, Phvul.011G049500, Phvul.002G210200, Phvul.001G107100, Phvul.002G191500, Phvul.005G025800, Phvul.005G010400, Phvul.008G165600, Phvul.002G160100, Phvul.003G210500, Phvul.007G211100, Phvul.008G284600, Phvul.001G198700, Phvul.003G205500, Phvul.008G264300, Phvul.007G141800, Phvul.002G010200, Phvul.008G139400, Phvul.001G137900, Phvul.006G198900, Phvul.009G050400, Phvul.003G282800, Phvul.011G021300,
Phvul.007G256100, Phvul.009G069400, Phvul.009G144200, Phvul.008G284700, Phvul.011G042200, Phvul.009G076500, Phvul.009G116600, Phvul.001G029900, Phvul.001G245100, Phvul.011G075700, Phvul.007G029200, Phvul.007G236800, Phvul.002G158700, Phvul.007G225400, Phvul.007G187600, Phvul.007G072900, Phvul.007G070700, Phvul.007G169200, Phvul.011G169900, Phvul.007G079500, Phvul.007G063700, Phvul.006G016900, Phvul.005G086300, Phvul.007G128100, Phvul.004G012800,
Phvul.005G083300, Phvul.001G262400, Phvul.L009600, Phvul.002G117000, Phvul.009G141700, Phvul.002G082000, Phvul.002G200500, Phvul.003G090900, Phvul.008G000800, Phvul.001G234700, Phvul.007G012800, Phvul.002G155400, Phvul.006G208700, Phvul.011G073300, Phvul.010G079000, Phvul.005G068300, Phvul.001G252100, Phvul.007G184900, Phvul.009G029400, Phvul.011G171000, Phvul.008G148400, Phvul.009G089100, Phvul.006G182200, Phvul.011G115000, Phvul.002G290400,
Phvul.002G009700, Phvul.001G211600, Phvul.001G104800, Phvul.011G001900, Phvul.009G196400, Phvul.003G017000, Phvul.001G018500, Phvul.L002800, Phvul.005G013900, Phvul.010G147300, Phvul.002G031800, Phvul.003G137500, Phvul.006G057400, Phvul.011G207300, Phvul.001G241600, Phvul.004G091100, Phvul.009G215700, Phvul.011G201300, Phvul.010G059700, Phvul.006G193400, Phvul.002G173300, Phvul.003G282200, Phvul.007G246800, Phvul.007G228700, Phvul.002G121600,
Phvul.008G067600, Phvul.001G193700, Phvul.011G089700, Phvul.006G007100, Phvul.L008400, Phvul.008G267500, Phvul.003G146300, Phvul.010G130500, Phvul.002G158100, Phvul.005G138100, Phvul.004G158300, Phvul.003G029900, Phvul.003G021600, Phvul.011G104800, Phvul.005G098200, Phvul.011G008400, Phvul.007G159300, Phvul.007G021500, Phvul.003G033000, Phvul.002G135400, Phvul.008G218700, Phvul.008G025900, Phvul.001G160900, Phvul.003G284300, Phvul.001G136200,
Phvul.009G159700, Phvul.001G081100, Phvul.005G070400, Phvul.008G012400, Phvul.001G033600, Phvul.010G086500, Phvul.003G085600, Phvul.008G112100, Phvul.007G117500, Phvul.003G254600, Phvul.008G215400, Phvul.003G074500, Phvul.003G294800, Phvul.002G224600, Phvul.006G065800, Phvul.010G078100, Phvul.003G132000, Phvul.003G082400, Phvul.004G120900, Phvul.001G190800, Phvul.007G178600, Phvul.002G222900, Phvul.008G280200, Phvul.002G159300, Phvul.009G234000,
Phvul.007G105800, Phvul.007G131200, Phvul.007G162700, Phvul.006G005800, Phvul.008G282900, Phvul.007G238500, Phvul.008G291800, Phvul.002G170800, Phvul.001G194700, Phvul.003G269000, Phvul.008G093100, Phvul.008G053600, Phvul.003G001400, Phvul.008G291600, Phvul.008G007500, Phvul.004G025800, Phvul.010G030100, Phvul.007G172300, Phvul.011G151700, Phvul.002G012600, Phvul.009G058900, Phvul.002G042700, Phvul.001G052400, Phvul.009G114600, Phvul.001G095100,
Phvul.008G108200, Phvul.001G200000, Phvul.011G045300, Phvul.003G020100, Phvul.002G234800, Phvul.008G047500, Phvul.003G289700, Phvul.006G119000, Phvul.007G195700, Phvul.002G022400, Phvul.010G011500, Phvul.005G166900, Phvul.011G054600, Phvul.001G243600, Phvul.011G006700, Phvul.001G099100, Phvul.008G090100, Phvul.008G006000, Phvul.002G291500, Phvul.003G261300, Phvul.007G116700, Phvul.001G194800, Phvul.003G165900, Phvul.001G061600, Phvul.008G222600,
Phvul.009G210700, Phvul.011G172900, Phvul.007G161000, Phvul.011G051900, Phvul.010G081800, Phvul.L002500, Phvul.009G245700, Phvul.008G105900, Phvul.004G005400, Phvul.008G013700, Phvul.002G269700, Phvul.001G064000, Phvul.003G020000, Phvul.004G026600, Phvul.002G282500, Phvul.011G148300, Phvul.001G102400, Phvul.007G117300, Phvul.003G180300, Phvul.008G172800, Phvul.008G258200, Phvul.008G177000, Phvul.004G085700, Phvul.011G009000, Phvul.010G037600,
Phvul.008G134800, Phvul.001G244800, Phvul.004G045300, Phvul.006G062200, Phvul.009G220400, Phvul.011G152100, Phvul.009G213300, Phvul.002G332000, Phvul.002G053200, Phvul.008G008100, Phvul.010G156700, Phvul.005G089700, Phvul.009G215100, Phvul.005G103200, Phvul.011G071300, Phvul.008G004500, Phvul.003G191100, Phvul.001G166000, Phvul.007G262800, Phvul.007G161100, Phvul.008G080700, Phvul.011G216600, Phvul.009G159000, Phvul.004G094100, Phvul.008G168100,
Phvul.005G142300, Phvul.009G105000, Phvul.004G014500, Phvul.007G091800, Phvul.009G141800, Phvul.008G159600, Phvul.010G025900, Phvul.010G075500, Phvul.009G174800, Phvul.010G146600, Phvul.009G017900, Phvul.001G104400, Phvul.008G090400, Phvul.006G014300, Phvul.007G000800, Phvul.006G102200, Phvul.005G116500, Phvul.003G171200, Phvul.005G173000, Phvul.004G102600, Phvul.007G213200, Phvul.011G115100, Phvul.011G091000, Phvul.010G055500, Phvul.007G248900,
Phvul.004G014700, Phvul.003G089600, Phvul.010G120300, Phvul.007G207200, Phvul.008G096700, Phvul.003G172100, Phvul.003G044800, Phvul.001G066300, Phvul.007G126800, Phvul.002G125900, Phvul.001G177500, Phvul.008G171800, Phvul.002G317100, Phvul.001G155500, Phvul.008G092100, Phvul.009G109600, Phvul.004G001300, Phvul.001G225900, Phvul.004G120700, Phvul.003G147700, Phvul.008G230800, Phvul.005G177800, Phvul.002G006500, Phvul.011G010500, Phvul.008G052400,
Phvul.004G096800, Phvul.005G086000, Phvul.009G068000, Phvul.003G154800, Phvul.006G124400, Phvul.007G089000, Phvul.002G033000, Phvul.011G054100, Phvul.008G255600, Phvul.002G231000, Phvul.004G014600, Phvul.005G092100, Phvul.001G135400, Phvul.006G011800, Phvul.007G224800, Phvul.001G090200, Phvul.001G251100, Phvul.008G133600, Phvul.001G208700, Phvul.011G168900, Phvul.001G153000, Phvul.001G044300, Phvul.008G087000, Phvul.001G228200, Phvul.003G180900,
Phvul.011G170400, Phvul.002G023600, Phvul.004G167700, Phvul.011G004800, Phvul.002G208600, Phvul.007G044500, Phvul.003G000100, Phvul.003G254700, Phvul.007G162400, Phvul.011G110900, Phvul.009G122700, Phvul.001G173300, Phvul.005G053800, Phvul.001G174900, Phvul.005G174600, Phvul.005G098700, Phvul.008G001500, Phvul.011G084000, Phvul.002G268600, Phvul.005G186100, Phvul.009G047300, Phvul.003G220100, Phvul.001G110600, Phvul.010G101700, Phvul.003G035200,
Phvul.007G268800, Phvul.010G065700, Phvul.007G125300, Phvul.006G040900, Phvul.001G130400, Phvul.011G154400, Phvul.003G248400, Phvul.006G204200, Phvul.011G066200, Phvul.002G262300, Phvul.004G144600, Phvul.003G160500, Phvul.008G104000, Phvul.009G045000, Phvul.004G023900, Phvul.008G231900, Phvul.011G147300, Phvul.002G149000, Phvul.002G138700, Phvul.004G162900, Phvul.006G129700, Phvul.005G151000, Phvul.006G013700, Phvul.009G088400, Phvul.009G240800,
Phvul.006G125200, Phvul.002G260200, Phvul.007G003100, Phvul.003G075900, Phvul.010G058400, Phvul.010G157900, Phvul.001G190500, Phvul.007G184800, Phvul.006G194900, Phvul.009G123700, Phvul.006G006400, Phvul.010G060400, Phvul.002G197400, Phvul.001G010600, Phvul.001G009200, Phvul.002G318800, Phvul.010G164400, Phvul.001G079100, Phvul.008G244400, Phvul.002G066000, Phvul.001G205200, Phvul.007G037800, Phvul.011G152600, Phvul.003G278900, Phvul.009G186600,
Phvul.003G243000, Phvul.002G055400, Phvul.011G120500, Phvul.006G105600, Phvul.003G208600, Phvul.001G066400, Phvul.002G204000, Phvul.008G191400, Phvul.007G168600, Phvul.004G108300, Phvul.007G080000, Phvul.011G123700, Phvul.004G158200, Phvul.005G098300, Phvul.008G143100, Phvul.008G118300, Phvul.002G323900, Phvul.004G042300, Phvul.004G046600, Phvul.004G089900, Phvul.001G093500, Phvul.009G035900, Phvul.009G171000, Phvul.005G102800, Phvul.003G211600,
Phvul.007G015000, Phvul.001G242800, Phvul.007G079200

Regulon: Phvul.007G127800 targets
